Gut microbiome atlas model msp_0669: Tyrosine metabolism
Organism: unclassified Ruminococcaceae (metagenomic species pangenome msp_0669)
3 reactions.
The model file names no subsystems; reactions are grouped by the subsystem or pathway that their identifiers have in BiGG, VMH, KEGG or MetaCyc, so a group may be only a fragment of its pathway.

reaction | equation | compartment | EC | gene rule | PMID
3-Fumarylpyruvate acylhydrolase | H2O + 3-Fumarylpyruvate → Pyruvate + H+ + Fumarate | cytosol | 3.7.1.5 | - | -
4-Hydroxyphenylacetate:CoA ligase (AMP-forming) | ATP + CoA + H+ + 4-Hydroxyphenylacetate → PPi + AMP + 4-Hydroxyphenylacetyl-CoA | cytosol | 6.2.1.30, 6.2.1.- | - | -
3,4-Dihydroxyphenylethyleneglycol:NAD+ oxidoreductase | NADH + H+ + 3,4-Dihydroxymandelaldehyde → NAD + 3,4-Dihydroxyphenylethyleneglycol | cytosol | 1.1.1.1 | - | -